Pathway: Riboflavin metabolism - Eubacterium maltosivorans
KEGG pathway emt00740
Organism: Eubacterium maltosivorans (Prokaryotes > Bacteria > Clostridia > Eubacterium)
Derived from the reference map by orthology, which does not show that the pathway is active here.
Class: Metabolism > Metabolism of cofactors and vitamins

Riboflavin biosynthesis, plants and bacteria, GTP => riboflavin/FMN/FAD (module M00125, partly present)
1) GTP => 2,5-Diamino-6-(5-phospho-D-ribosylamino)pyrimidin-4(3H)-one. GTP + 4 H2O <=> Formate + 2,5-Diamino-6-(5-phospho-D-ribosylamino)pyrimidin-4(3H)-one + 2 Orthophosphate (R00425, EC 3.5.4.25). Catalysed by 3,4-dihydroxy 2-butanone 4-phosphate synthase / GTP cyclohydrolase II: CPZ25_003910.
2) 2,5-Diamino-6-(5-phospho-D-ribosylamino)pyrimidin-4(3H)-one => 5-Amino-6-(5'-phosphoribosylamino)uracil. 2,5-Diamino-6-(5-phospho-D-ribosylamino)pyrimidin-4(3H)-one + H2O <=> 5-Amino-6-(5'-phosphoribosylamino)uracil + Ammonia (R03459, EC 3.5.4.26). Catalysed by diaminohydroxyphosphoribosylaminopyrimidine deaminase / 5-amino-6-(5-phosphoribosylamino)uracil reductase: ribD (CPZ25_003920).
3) 5-Amino-6-(5'-phosphoribosylamino)uracil => 5-Amino-6-(5'-phospho-D-ribitylamino)uracil. 5-Amino-6-(5'-phospho-D-ribitylamino)uracil + NADP+ <=> 5-Amino-6-(5'-phosphoribosylamino)uracil + NADPH + H+ (R03458, EC 1.1.1.193). Catalysed by diaminohydroxyphosphoribosylaminopyrimidine deaminase / 5-amino-6-(5-phosphoribosylamino)uracil reductase: ribD.
4) 5-Amino-6-(5'-phospho-D-ribitylamino)uracil => 5-Amino-6-(1-D-ribitylamino)uracil. Reaction R07280. No gene is listed for this step.
5) New starting compound: D-Ribulose 5-phosphate => L-3,4-Dihydroxybutan-2-one 4-phosphate. D-Ribulose 5-phosphate <=> L-3,4-Dihydroxybutan-2-one 4-phosphate + Formate (R07281, EC 4.1.99.12). Catalysed by 3,4-dihydroxy 2-butanone 4-phosphate synthase / GTP cyclohydrolase II: CPZ25_003910.
6) 5-Amino-6-(1-D-ribitylamino)uracil + L-3,4-Dihydroxybutan-2-one 4-phosphate => 6,7-Dimethyl-8-(D-ribityl)lumazine. 5-Amino-6-(1-D-ribitylamino)uracil + L-3,4-Dihydroxybutan-2-one 4-phosphate <=> 6,7-Dimethyl-8-(D-ribityl)lumazine + 2 H2O + Orthophosphate (R04457, EC 2.5.1.78). Catalysed by 6,7-dimethyl-8-ribityllumazine synthase: CPZ25_003905.
7) 6,7-Dimethyl-8-(D-ribityl)lumazine => Riboflavin. 2 6,7-Dimethyl-8-(D-ribityl)lumazine <=> Riboflavin + 5-Amino-6-(1-D-ribitylamino)uracil (R00066, EC 2.5.1.9). Catalysed by riboflavin synthase: CPZ25_003915.
8) Riboflavin => FMN. ATP + Riboflavin <=> ADP + FMN (R00549, EC 2.7.1.26). Catalysed by riboflavin kinase / FMN adenylyltransferase: CPZ25_004725.
9) FMN => FAD. ATP + FMN <=> Diphosphate + FAD (R00161, EC 2.7.7.2). Catalysed by riboflavin kinase / FMN adenylyltransferase: CPZ25_004725.

Further reactions
  Dimethylallyl diphosphate => Dimethylallyl phosphate. Dimethylallyl diphosphate + H2O <=> Dimethylallyl phosphate + Orthophosphate (R12896, EC 3.6.1.-). Catalysed by ADP-ribose diphosphatase: CPZ25_004885.
  Prenol => Dimethylallyl phosphate. Prenol + ATP <=> Dimethylallyl phosphate + ADP (R12897, EC 2.7.1.-). Catalysed by hydroxyethylthiazole kinase: CPZ25_006825.

Compounds on the reference map, across all species
FAD; GTP; FMN; D-Ribulose 5-phosphate; Dimethylallyl diphosphate; Riboflavin; Ribitol; Reduced riboflavin; 5-Amino-6-(5'-phosphoribosylamino)uracil; 2,5-Diamino-6-(5-phospho-D-ribosylamino)pyrimidin-4(3H)-one; FADH2; Prenol; Lumichrome; Reduced FMN; Dimethylbenzimidazole; 6,7-Dimethyl-8-(D-ribityl)lumazine; 5-Amino-6-(5'-phospho-D-ribitylamino)uracil; 5-Amino-6-(1-D-ribitylamino)uracil; 7-Hydroxy-6-methyl-8-ribityllumazine; L-3,4-Dihydroxybutan-2-one 4-phosphate; 2-Amino-5-formylamino-6-(5-phospho-D-ribosylamino)pyrimidin-4(3H)-one; 2,5-Diamino-6-(5-phospho-D-ribitylamino)pyrimidin-4(3H)-one; Dimethylallyl phosphate; Prenylated FMNH2

Related pathways
  Pentose phosphate pathway; Pentose and glucuronate interconversions; Purine metabolism; Porphyrin metabolism; Terpenoid backbone biosynthesis
